# Sphingopyxis sp. PAMC25046

Carbohydrate-active enzymes of this genome, by CAZy family (locus or protein name [GenBank protein]).
Taxonomy ID: 2565556
Lineage: cellular organisms; Bacteria; Pseudomonadati; Pseudomonadota; Alphaproteobacteria; Sphingomonadales; Sphingopyxidaceae; Sphingopyxis; unclassified Sphingopyxis
Glycoside Hydrolases (GH) in 46 proteins; GlycosylTransferases (GT) in 30 proteins; Polysaccharide Lyases (PL) in 6 proteins; Carbohydrate Esterases (CE) in 2 proteins; Carbohydrate-Binding Modules (CBM) in 2 proteins

GH1
  E5675_06925 [QCB54188.1]
GH2
  E5675_04700 [QCB56843.1]
  E5675_14270 [QCB57010.1]
  E5675_06915 [QCB54186.1]
GH3
  E5675_06900 (BglX) [QCB54184.1]
  E5675_11455 (NagZ) [QCB54994.1]
  E5675_08115 [QCB54405.1]
GH5
  E5675_04690 [QCB53800.1]
GH5+CBM6
  E5675_09165 [QCB54589.1]
GH13
  E5675_04525 [QCB53777.1]
  E5675_04530 [QCB53778.1]
GH15
  E5675_04725 [QCB53805.1]
GH16
  E5675_08100 [QCB54402.1]
GH18
  E5675_06815 [QCB54169.1]
GH20
  E5675_06820 [QCB56873.1]
GH23
  E5675_09345 [QCB54622.1]
  E5675_16225 [QCB55824.1]
  E5675_16550 [QCB55883.1]
  E5675_01945 [QCB56782.1]
  E5675_11220 [QCB54950.1]
  E5675_07155 [QCB54229.1]
  E5675_00445 [QCB53059.1]
GH25
  E5675_09180 [QCB54592.1]
GH43
  E5675_04660 [QCB53798.1]
  E5675_04685 [QCB56842.1]
  E5675_14260 [QCB55476.1]
  E5675_04605 [QCB53789.1]
GH43+CBM91
  E5675_00715 [QCB56754.1]
GH92
  E5675_14245 [QCB55474.1]
  E5675_14235 [QCB55472.1]
  E5675_14255 [QCB57008.1]
  E5675_14275 [QCB55477.1]
GH97
  E5675_04535 [QCB53779.1]
  E5675_14150 [QCB55459.1]
GH102
  E5675_02430 [QCB53410.1]
GH103
  E5675_10710 [QCB56937.1]
GH105
  E5675_00400 [QCB53051.1]
GH108
  E5675_07230 [QCB54244.1]
GH125
  E5675_14250 [QCB55475.1]
GH130
  E5675_15700 [QCB55735.1]
  E5675_08405 [QCB54454.1]
  E5675_08920 [QCB54545.1]
  E5675_15720 [QCB55738.1]
GH144
  E5675_06910 [QCB54185.1]
GH171
  E5675_04815 [QCB53819.1]
GHnc
  E5675_05615 [QCB53964.1]
GT2
  E5675_05235 [QCB53894.1]
  E5675_02375 [QCB53400.1]
  E5675_10790 [QCB54871.1]
  E5675_05000 [QCB53852.1]
  E5675_05005 [QCB53853.1]
  E5675_01315 [QCB53211.1]
GT4
  E5675_05045 [QCB53861.1]
  E5675_14120 [QCB55453.1]
  E5675_08400 [QCB56898.1]
  E5675_10095 [QCB54748.1]
  E5675_05255 (fragment) [QCB53898.1]
  E5675_17525 [QCB56054.1]
  E5675_15710 [QCB55737.1]
  E5675_05205 [QCB53889.1]
  E5675_08925 [QCB54546.1]
  E5675_07275 [QCB54252.1]
  E5675_09235 [QCB54603.1]
  E5675_06450 [QCB54105.1]
  E5675_05030 [QCB53858.1]
GT20
  E5675_04720 [QCB53804.1]
GT25
  E5675_04995 [QCB56848.1]
GT28
  E5675_06575 (MurG) [QCB54127.1]
GT51
  E5675_20550 [QCB56592.1]
  E5675_07605 [QCB56886.1]
  E5675_07080 (MtgA) [QCB54215.1]
  E5675_01070 (PbpC) [QCB56763.1]
  E5675_02335 [QCB53392.1]
GT119
  E5675_09805 (RodA) [QCB54702.1]
  E5675_06570 [QCB56867.1]
GT121
  E5675_17535 [QCB56055.1]
PL1
  E5675_00705 [QCB53109.1]
PL6
  E5675_06710 [QCB54152.1]
PL17
  E5675_06715 [QCB54153.1]
PL29
  E5675_00665 [QCB53102.1]
PL38
  E5675_00390 [QCB53049.1]
  E5675_00385 [QCB53048.1]
CE9
  E5675_06775 (NagA) [QCB54162.1]
CE12
  E5675_06730 [QCB56869.1]